Pathway: Two-component system - Thermococcus argininiproducens
KEGG pathway thei02020
Organism: Thermococcus argininiproducens (Prokaryotes > Archaea > Methanobacteriota > Thermococcus)
Projected from a reference pathway through KEGG orthologs, so not all of it need apply to this organism.
Class: Environmental Information Processing > Signal transduction

Two-component signal transduction systems enable bacteria to sense, respond, and adapt to changes in their environment or in their intracellular state. Each two-component system consists of a sensor protein-histidine kinase (HK) and a response regulator (RR). In the prototypical two-component pathway, the sensor HK phosphorylates its own conserved His residue in response to a signal(s) in the environment. Subsequently, the phosphoryl group of HK is transferred onto a specific Asp residue on the RR. The activated RR can then effect changes in cellular physiology, often by regulating gene expression. Two-component pathways thus often enable cells to sense and respond to stimuli by inducing changes in transcription.

## Genes
* K1720_06925: triphosphoribosyl-dephospho-CoA synthase [K05966; EC 2.4.2.52]
* K1720_03705: NADP-dependent malic enzyme [K00027; EC 1.1.1.38]
* K1720_08700: P-II family nitrogen regulator [K04751]
* glnA (K1720_01615): type I glutamate--ammonia ligase [K01915; EC 6.3.1.2]
* K1720_07140: thiolase domain-containing protein [K00626; EC 2.3.1.9]
* K1720_07670: TRAP transporter substrate-binding protein [K11688]
* K1720_07675: TRAP transporter small permease [K11689]
* K1720_07680: TRAP transporter large permease subunit [K11690]
* wecB (K1720_02375): UDP-N-acetylglucosamine 2-epimerase (non-hydrolyzing) [K01791; EC 5.1.3.14]
* K1720_02380: nucleotide sugar dehydrogenase [K02472; EC 1.1.1.336]
